# Cell cycle organisation > cytokinesis > cell-plate formation > alpha-AURORA kinase activator (TPXL2/3)

Organism: Pisum sativum
Source: MapMan bin assignment (PLAZA 5.0)

Genes assigned to this bin (2):
- Psat2g180680
- Psat4g069600

Identifier: 13.4.2.2
Parent bin: Cell cycle organisation > cytokinesis > cell-plate formation
